# Amino acid metabolism > biosynthesis > aspartate family > aspartate-derived amino acids > methionine > transsulfuration pathway > cystathionine gamma-synthase

Organism: Carpinus fangiana
Source: MapMan bin assignment (PLAZA 5.0)

Genes assigned to this bin (1):
- Cfa007583

Identifier: 4.1.2.2.6.1.1
Parent bin: Amino acid metabolism > biosynthesis > aspartate family > aspartate-derived amino acids > methionine > transsulfuration pathway
